Pyruvate fermentation to lactate in Cochlearius cochlearius

Class: Fermentation. Proteins placed by automatic annotation (unreviewed entries).

Sub-pathway: (S)-lactate from pyruvate
Step 1 of 1: L-lactate dehydrogenase (EC 1.1.1.27). Genes: Ldha (COCCOC_R00862, A0A7K8P8I1), Ldhb (COCCOC_R10869, A0A7K8PFZ5)
  (S)-lactate + NAD(+) = pyruvate + NADH + H(+) [RHEA:23444]
